Sec pathway in Pragia fontium 24613

Genome GCF_001026985.1 (Gammaproteobacteria); 8 of 9 orthologous groups present.

- SecA, Preprotein translocase subunit SecA (COG0653): QQ39_RS04530 (WP_047780176.1, 905 aa)
- SecB, Preprotein translocase subunit SecB (COG1952): QQ39_RS16990 (WP_047782266.1, 158 aa)
- SecE, Preprotein translocase subunit SecE (COG0690): QQ39_RS15980 (WP_047782101.1, 127 aa)
- SecG, Protein translocase subunit SecG (COG1314): QQ39_RS02400 (WP_047779818.1, 110 aa)
- SecY, Preprotein translocase subunit SecY (COG0201): QQ39_RS01715 (WP_047779706.1, 442 aa)
- Srp, Signal recognition particle GTPase Srp/Ffh (COG0541): QQ39_RS12895 (WP_047781590.1, 452 aa)
- FtsY, Signal recognition particle GTPase FtsY (COG0552): QQ39_RS01250 (WP_047779622.1, 504 aa)
- YidC, Membrane protein insertase Oxa1/YidC/SpoIIIJ (COG0706): QQ39_RS00420 (WP_047779472.1, 548 aa)
Not found in this genome: Oxa1 (COG1422)
